Pathway: Streptomycin biosynthesis - Campylobacter californiensis
KEGG pathway ccaq00521
Organism: Campylobacter californiensis (Prokaryotes > Bacteria > Campylobacterota > Campylobacter)
Genes are placed on KEGG's reference pathway by orthology. The organism may not use every step.
Class: Metabolism > Biosynthesis of other secondary metabolites

Streptomycin is an aminocyclitol-aminoglycoside antibiotic produced by Streptomyces griseus. Streptomycin consists of aminocyclitol (streptidine), 6-deoxyhexose (streptose), and N-methyl-L-glucosamine moieties, which are formed by independent biosynthetic pathways. All of the moieties are derived from D-glucose. The streptidine moiety is synthesized via myo-inositol, which is then oxidized at C-1 and transaminated to give scyllo-inosamine. After phosphorylation, the compound is transamidinated by arginine. The same procedure is repeated at the C-3 position. The streptose moiety is made from D-glucose via a dTDP-glucose pathway. The exact biosynthetic route for the N-methyl-L-glucosamine moiety is unknown, though the biosynthetic gene cluster have been proposed.

dTDP-L-Rha biosynthesis, Glc-1P => dTDP-L-Rha (module M00793, partly present):
Step 1: D-Glucose 1-phosphate => dTDP-glucose. dTTP + D-Glucose 1-phosphate <=> Diphosphate + dTDP-glucose (R02328, EC 2.7.7.24). Catalysed by glucose-1-phosphate thymidylyltransferase: rffH (CCAL_1115).
Step 2: dTDP-glucose => dTDP-4-oxo-6-deoxy-D-glucose. dTDP-glucose <=> dTDP-4-oxo-6-deoxy-D-glucose + H2O (R06513, EC 4.2.1.46). Catalysed by dTDP-glucose 4,6-dehydratase: rffG (CCAL_1114).
Step 3: dTDP-4-oxo-6-deoxy-D-glucose => dTDP-4-dehydro-beta-L-rhamnose. Reaction R06514. No gene is listed for this step.
Step 4: dTDP-4-dehydro-beta-L-rhamnose => dTDP-L-rhamnose. Reaction R02777. No gene is listed for this step.

Further reactions:
* D-Glucose 1-phosphate <=> D-Glucose 6-phosphate (R08639, EC 5.4.2.2). Catalysed by phosphomannomutase / phosphoglucomutase: CCAL_1118.
